Glycerolipid metabolism in Bursaphelenchus xylophilus

Class: Lipid metabolism. Proteins placed by automatic annotation (unreviewed entries).

Member: retinol O-fatty-acyltransferase (EC 2.3.1.76); diacylglycerol O-acyltransferase (EC 2.3.1.20). Genes: BXYJ_LOCUS12567 (A0A1I7S5S3)
  hexadecane-1,2-diol + hexadecanoyl-CoA = 2-hydroxyhexadecyl hexadecanoate + CoA [RHEA:38171]
  1,2-di-(9Z-octadecenoyl)-glycerol + (9Z)-octadecenoate + H(+) = 1,2,3-tri-(9Z-octadecenoyl)-glycerol + H2O [RHEA:38379]
  hexadecane-1,2-diol + 2 hexadecanoyl-CoA = 1,2-O,O-dihexadecanoyl-1,2-hexadecanediol + 2 CoA [RHEA:38211]
  hexadecan-1-ol + hexadecanoyl-CoA = hexadecyl hexadecanoate + CoA [RHEA:38167]
  1,2-di-(9Z-octadecenoyl)-sn-glycerol + (9Z)-octadecenoyl-CoA = 1,2,3-tri-(9Z-octadecenoyl)-glycerol + CoA [RHEA:38219]
  2-(9Z-octadecenoyl)-glycerol + hexadecanoyl-CoA = 1-hexadecanoyl-2-(9Z-octadecenoyl)-sn-glycerol + CoA [RHEA:38071]
  all-trans-retinol + an acyl-CoA = an all-trans-retinyl ester + CoA [RHEA:11488]
  13-cis-retinol + hexadecanoyl-CoA = 13-cis-retinyl hexadecanoate + CoA [RHEA:55296]
  all-trans-retinol + hexadecanoyl-CoA = all-trans-retinyl hexadecanoate + CoA [RHEA:38175]
  1-O-(9Z-octadecyl)-3-(9Z-octadecenoyl)-glycerol + (9Z)-octadecenoyl-CoA = 1-O-(9Z-octadecenyl)-2,3-di-(9Z-octadecenoyl)glycerol + CoA [RHEA:55344]
  an acyl-CoA + a 1,2-diacyl-sn-glycerol = a triacyl-sn-glycerol + CoA [RHEA:10868]
  2-(9Z-octadecenoyl)-glycerol + (9Z)-octadecenoyl-CoA = 1,2-di-(9Z-octadecenoyl)-sn-glycerol + CoA [RHEA:37911]
  1-(9Z-octadecenoyl)-glycerol + (9Z)-octadecenoyl-CoA = 1,2-di-(9Z-octadecenoyl)-glycerol + CoA [RHEA:37915]
  1-O-(9Z-octadecenyl)-glycerol + (9Z)-octadecenoyl-CoA = 1-O-(9Z-octadecyl)-3-(9Z-octadecenoyl)-glycerol + CoA [RHEA:55340]
  1,3-di-(9Z-octadecenoyl)-glycerol + (9Z)-octadecenoyl-CoA = 1,2,3-tri-(9Z-octadecenoyl)-glycerol + CoA [RHEA:38435]
  1,2-di-(9Z-octadecenoyl)-sn-glycerol + hexadecanoyl-CoA = 1,2-di-(9Z)-octadecenoyl-3-hexadecanoyl-sn-glycerol + CoA [RHEA:38163]
  1-octadecanoyl-2-(5Z,8Z,11Z,14Z-eicosatetraenoyl)-sn-glycerol + (9Z)-octadecenoyl-CoA = 1-octadecanoyl-2-(5Z,8Z,11Z,14Z)-eicosatetraenoyl-3-(9Z)-octadecenoyl-sn-glycerol + CoA [RHEA:38307]
  2,3-di-(9Z)-octadecenoyl-sn-glycerol + (9Z)-octadecenoyl-CoA = 1,2,3-tri-(9Z-octadecenoyl)-glycerol + CoA [RHEA:38439]
